Organism: Coffea canephora
Source: MapMan bin assignment (PLAZA 5.0)

Genes assigned to this bin (2):
- Cc03_g15950
- Cc07_g12260

MapMan bin: Protein modification > phosphorylation > protein serine/threonine phosphatase superfamily > PPP Fe-Zn-dependent phosphatase families > PP7-class phosphatase
Identifier: 18.4.25.1.6
Parent bin: Protein modification > phosphorylation > protein serine/threonine phosphatase superfamily > PPP Fe-Zn-dependent phosphatase families
